Glyoxylate and dicarboxylate metabolism - Cupriavidus sp. USMAHM13
KEGG pathway ccup00630
Organism: Cupriavidus sp. USMAHM13 (Prokaryotes > Bacteria > Betaproteobacteria > Cupriavidus)
The steps and any description are KEGG's general ones. This genome's genes are matched to them by orthology.
Class: Metabolism > Carbohydrate metabolism

Glyoxylate cycle (module M00012, complete in this genome)
(1) Acetyl-CoA + Oxaloacetate <=> Citrate. Citrate + CoA <=> Acetyl-CoA + H2O + Oxaloacetate (R00351, EC 2.3.3.1, 2.3.3.5). Catalysed by citrate synthase: BKK81_27900, BKK81_14920, BKK81_26305; 2-methylcitrate synthase: BKK81_14965, BKK81_10135.
(2) Citrate <=> cis-Aconitate. Citrate <=> cis-Aconitate + H2O (R01325, EC 4.2.1.3). Catalysed by aconitate hydratase: BKK81_14980; aconitate hydratase 2 / 2-methylisocitrate dehydratase: BKK81_24395.
(3) cis-Aconitate <=> Isocitrate. Isocitrate <=> cis-Aconitate + H2O (R01900, EC 4.2.1.3). Catalysed by aconitate hydratase: BKK81_14980; aconitate hydratase 2 / 2-methylisocitrate dehydratase: BKK81_24395.
(4) Isocitrate => Glyoxylate. Isocitrate <=> Succinate + Glyoxylate (R00479, EC 4.1.3.1). Catalysed by isocitrate/methylisocitrate lyase: BKK81_22750, BKK81_13180.
(5) Acetyl-CoA + Glyoxylate <=> (S)-Malate. (S)-Malate + CoA <=> Acetyl-CoA + H2O + Glyoxylate (R00472, EC 2.3.3.9). Catalysed by malate synthase: BKK81_13155.
(6) (S)-Malate <=> Oxaloacetate. (S)-Malate + NAD+ <=> Oxaloacetate + NADH + H+ (R00342, EC 1.1.1.37). Catalysed by malate dehydrogenase: BKK81_14955.

Further reactions
- Acetyl-CoA => Acetoacetyl-CoA. 2 Acetyl-CoA <=> CoA + Acetoacetyl-CoA (R00238, EC 2.3.1.16, 2.3.1.9). Catalysed by acetyl-CoA C-acetyltransferase: BKK81_03225, BKK81_22170, BKK81_29775, BKK81_12500, BKK81_12645, BKK81_27235, BKK81_11215, BKK81_09950, BKK81_18560, BKK81_26115, BKK81_30830.
- Acetoacetyl-CoA => (R)-3-Hydroxybutanoyl-CoA. (R)-3-Hydroxybutanoyl-CoA + NADP+ <=> Acetoacetyl-CoA + NADPH + H+ (R01977, EC 1.1.1.36). Catalysed by acetoacetyl-CoA reductase: BKK81_12640, BKK81_26080, BKK81_10175.
- (R)-3-Hydroxybutanoyl-CoA => Crotonoyl-CoA. (R)-3-Hydroxybutanoyl-CoA <=> Crotonoyl-CoA + H2O (R03027, EC 4.2.1.55). Catalysed by 3-hydroxybutyryl-CoA dehydratase: BKK81_11825.
- Propanoyl-CoA => (S)-Methylmalonyl-CoA. ATP + Propanoyl-CoA + HCO3- <=> ADP + Orthophosphate + (S)-Methylmalonyl-CoA (R01859, EC 6.4.1.3). Catalysed by acetyl-CoA/propionyl-CoA/long-chain acyl-CoA carboxylase, biotin carboxylase, biotin carboxyl carrier protein: BKK81_12305.
- 2-Phosphoglycolate => Glycolate. 2-Phosphoglycolate + H2O <=> Glycolate + Orthophosphate (R01334, EC 3.1.3.18). Catalysed by phosphoglycolate phosphatase: BKK81_14700, BKK81_17920, BKK81_29025.
- Glycolate + Oxygen <=> Glyoxylate + Hydrogen peroxide (R00475, EC 1.1.3.15). Catalysed by glycolate dehydrogenase FAD-linked subunit: BKK81_16860; glycolate dehydrogenase FAD-binding subunit: BKK81_16870; glycolate dehydrogenase iron-sulfur subunit: BKK81_16875.
- Glycine => L-Serine. 5,10-Methylenetetrahydrofolate + Glycine + H2O <=> Tetrahydrofolate + L-Serine (R00945, EC 2.1.2.1). Catalysed by glycine hydroxymethyltransferase: glyA (BKK81_15765).
- Hydroxypyruvate => D-Glycerate. D-Glycerate + NAD+ <=> Hydroxypyruvate + NADH + H+ (R01388, EC 1.1.1.81). Catalysed by glyoxylate/hydroxypyruvate/2-ketogluconate reductase: BKK81_14740; glyoxylate/hydroxypyruvate reductase: BKK81_03285, BKK81_02610, BKK81_20295.
- Hydroxypyruvate => D-Glycerate. D-Glycerate + NADP+ <=> Hydroxypyruvate + NADPH + H+ (R01392, EC 1.1.1.79, 1.1.1.81). Catalysed by glyoxylate/hydroxypyruvate/2-ketogluconate reductase: BKK81_14740; glyoxylate/hydroxypyruvate reductase: BKK81_03285, BKK81_02610, BKK81_20295.
- Glycine => Ammonia. Glycine + Tetrahydrofolate + NAD+ <=> 5,10-Methylenetetrahydrofolate + Ammonia + CO2 + NADH + H+ (R01221, EC 1.4.1.27). Catalysed by glycine cleavage system P protein (glycine dehydrogenase): BKK81_01220; dihydrolipoyl dehydrogenase: BKK81_13620, BKK81_27150, BKK81_12895, BKK81_24835; glycine cleavage system T protein (aminomethyltransferase): BKK81_01210; glycine cleavage system H protein: BKK81_01215.
- Glyoxylate => 2-Hydroxy-3-oxopropanoate. 2 Glyoxylate <=> 2-Hydroxy-3-oxopropanoate + CO2 (R00013, EC 4.1.1.47). Catalysed by tartronate-semialdehyde synthase: BKK81_01045.
- Formate <=> CO2. Formate + NAD+ <=> H+ + CO2 + NADH (R00519, EC 1.17.1.9). Catalysed by formate dehydrogenase major subunit: BKK81_33890, BKK81_26660, BKK81_26665, BKK81_05800; formate dehydrogenase iron-sulfur subunit: BKK81_26655, BKK81_33885, BKK81_05795; formate dehydrogenase subunit delta: BKK81_05805; formate dehydrogenase subunit gamma: BKK81_26650, BKK81_05790.
- Glycolate <=> Glyoxylate. Glycolate + NADP+ <=> Glyoxylate + NADPH + H+ (R00465, EC 1.1.1.79). Catalysed by glyoxylate/hydroxypyruvate/2-ketogluconate reductase: BKK81_14740; glyoxylate/hydroxypyruvate reductase: BKK81_03285, BKK81_02610, BKK81_20295.
- Glycolate => Glyoxylate. Glycolate + Acceptor <=> Glyoxylate + Reduced acceptor (R00476, EC 1.1.99.14). Catalysed by glycolate dehydrogenase FAD-linked subunit: BKK81_16860; glycolate dehydrogenase FAD-binding subunit: BKK81_16870; glycolate dehydrogenase iron-sulfur subunit: BKK81_16875.
- Hydroxypyruvate <=> 2-Hydroxy-3-oxopropanoate (R01394, EC 5.3.1.22). Catalysed by hydroxypyruvate isomerase: BKK81_01050.
- D-Glycerate <=> 2-Hydroxy-3-oxopropanoate. D-Glycerate + NAD+ <=> 2-Hydroxy-3-oxopropanoate + NADH + H+ (R01745, EC 1.1.1.60). Catalysed by 2-hydroxy-3-oxopropionate reductase: BKK81_01055, BKK81_30345, BKK81_16450.
- D-Glycerate <=> 2-Hydroxy-3-oxopropanoate. D-Glycerate + NADP+ <=> 2-Hydroxy-3-oxopropanoate + NADPH + H+ (R01747, EC 1.1.1.60). Catalysed by 2-hydroxy-3-oxopropionate reductase: BKK81_01055, BKK81_30345, BKK81_16450.
- D-Glycerate => 2-Phospho-D-glycerate. D-Glycerate + ATP <=> 2-Phospho-D-glycerate + ADP (R08572, EC 2.7.1.165). Catalysed by glycerate 2-kinase: BKK81_04760, BKK81_01060, BKK81_20270.
- Acetate => Acetyl-CoA. ATP + Acetate + CoA <=> AMP + Diphosphate + Acetyl-CoA (R00235, EC 6.2.1.1). Catalysed by acetyl-CoA synthetase: BKK81_19195, BKK81_31020, BKK81_08790, BKK81_14455, BKK81_33765.
- 4-Hydroxy-2-oxoglutarate <=> Pyruvate + Glyoxylate (R00470, EC 4.1.3.42). Catalysed by 2-dehydro-3-deoxyphosphogluconate aldolase / (4S)-4-hydroxy-2-oxoglutarate aldolase: BKK81_30555.
- N-Formylderivatives => Formate. Formamide + H2O <=> Formate + Ammonia (R00524, EC 3.5.1.49). Catalysed by formamidase: BKK81_22150, BKK81_26505, BKK81_02080.
- N-Formylderivatives => Formate. N-Formyl-L-glutamate + H2O <=> Formate + L-Glutamate (R00525, EC 3.5.1.68). Catalysed by N-formylglutamate deformylase: BKK81_16475.
- N-Formylderivatives => Formate. 10-Formyltetrahydrofolate + H2O <=> Formate + Tetrahydrofolate (R00944, EC 3.5.1.10). Catalysed by formyltetrahydrofolate deformylase: BKK81_14345.
- N-Formylderivatives => Formate. L-Formylkynurenine + H2O <=> Formate + L-Kynurenine (R01959, EC 3.5.1.9). Catalysed by arylformamidase: BKK81_31235; arylformamidase: BKK81_15670.
- meso-Tartaric acid <=> 2-Hydroxy-3-oxosuccinate. meso-Tartaric acid + NAD+ <=> 2-Hydroxy-3-oxosuccinate + NADH + H+ (R02545, EC 1.1.1.93). Catalysed by tartrate dehydrogenase/decarboxylase / D-malate dehydrogenase: BKK81_04755, BKK81_20915, BKK81_31890, BKK81_20260.
- (R,R)-Tartaric acid <=> 2-Hydroxy-3-oxosuccinate. (R,R)-Tartaric acid + NAD+ <=> 2-Hydroxy-3-oxosuccinate + NADH + H+ (R06180, EC 1.1.1.93). Catalysed by tartrate dehydrogenase/decarboxylase / D-malate dehydrogenase: BKK81_04755, BKK81_20915, BKK81_31890, BKK81_20260.

Compounds on the reference map, across all species
Oxygen; CO2; Ammonia; Pyruvate; Acetyl-CoA; L-Glutamate; 2-Oxoglutarate; Hydrogen peroxide; Acetate; Oxaloacetate; Glycine; Succinate; Glyoxylate; Formate; L-Glutamine; L-Serine; Succinyl-CoA; Propanoyl-CoA; Glycerone phosphate; Butanoyl-CoA; (S)-Malate; Citrate; Glycolate; Hydroxypyruvate; 3-Phospho-D-glycerate; Oxalate; D-Glycerate; Glycolaldehyde; Isocitrate; Oxalyl-CoA; Acetoacetyl-CoA; cis-Aconitate; meso-Tartaric acid; 2-Phospho-D-glycerate; (S)-Methylmalonyl-CoA; Formyl-CoA; Crotonoyl-CoA; Pentanoyl-CoA; (R,R)-Tartaric acid; Dihydroxyfumarate; 2-Phosphoglycolate; 4-Hydroxy-2-oxoglutarate; 2-Hydroxy-3-oxopropanoate; D-Ribulose 1,5-bisphosphate; (R)-Methylmalonyl-CoA; Ethylene glycol; Mesaconate; 3-Ethylmalate; 3-Oxalomalate; 3-Propylmalate; Formyl phosphate; 2-Hydroxy-3-oxoadipate; 2-Hydroxy-3-oxosuccinate; trans-2,3-Epoxysuccinate; (R)-3-Hydroxybutanoyl-CoA; L-threo-3-Methylaspartate; L-Malyl-CoA; L-erythro-3-Methylmalyl-CoA; 2-Methylfumaryl-CoA; N-Formylderivatives; (2S)-Ethylmalonyl-CoA; (2S)-Methylsuccinyl-CoA; (2R)-Ethylmalonyl-CoA; D-Ribulose 1-phosphate

Modules complete in this genome
- Glyoxylate cycle (M00012)
- Glycine cleavage system (M00621)

Related pathways
- Glycolysis / Gluconeogenesis; Citrate cycle (TCA cycle); Pentose phosphate pathway; Ascorbate and aldarate metabolism; Fatty acid degradation; Purine metabolism; Alanine, aspartate and glutamate metabolism; Glycine, serine and threonine metabolism; Pyruvate metabolism; Carbon fixation by Calvin cycle; Vitamin B6 metabolism; Nitrogen metabolism
